# Peptidoglycan biosynthesis - Kutzneria sp. CA-103260
KEGG pathway kut00550
Organism: Kutzneria sp. CA-103260 (Prokaryotes > Bacteria > Actinomycetota > Kutzneria)
Derived from the reference map by orthology, which does not show that the pathway is active here.
Class: Metabolism > Glycan biosynthesis and metabolism

Reactions
UDP-N-acetyl-alpha-D-glucosamine => UDP-N-acetyl-3-(1-carboxyvinyl)-D-glucosamine. Phosphoenolpyruvate + UDP-N-acetyl-alpha-D-glucosamine <=> UDP-N-acetyl-3-(1-carboxyvinyl)-D-glucosamine + Orthophosphate (R00660, EC 2.5.1.7). Catalysed by UDP-N-acetylglucosamine 1-carboxyvinyltransferase: murA (JJ691_90030).
UDP-N-acetyl-3-(1-carboxyvinyl)-D-glucosamine => UDP-N-acetylmuramate. UDP-N-acetylmuramate + NAD+ <=> UDP-N-acetyl-3-(1-carboxyvinyl)-D-glucosamine + NADH + H+ (R03191, EC 1.3.1.98). Catalysed by UDP-N-acetylmuramate dehydrogenase: murB (JJ691_82010).
UDP-N-acetylmuramate => UDP-N-acetylmuramoyl-L-alanine. ATP + UDP-N-acetylmuramate + L-Alanine <=> ADP + Orthophosphate + UDP-N-acetylmuramoyl-L-alanine (R03193, EC 6.3.2.8). Catalysed by UDP-N-acetylmuramate--alanine ligase: murC (JJ691_94890).
UDP-N-acetylmuramoyl-L-alanine => UDP-N-acetylmuramoyl-L-alanyl-D-glutamate. ATP + UDP-N-acetylmuramoyl-L-alanine + D-Glutamate <=> ADP + Orthophosphate + UDP-N-acetylmuramoyl-L-alanyl-D-glutamate (R02783, EC 6.3.2.9). Catalysed by UDP-N-acetylmuramoylalanine--D-glutamate ligase: murD (JJ691_94860).
UDP-N-acetylmuramoyl-L-alanyl-gamma-D-glutamyl-L-lysine + D-Alanyl-D-alanine => UDPMurNAc(oyl-L-Ala-D-gamma-Glu-L-Lys-D-Ala-D-Ala). ATP + UDP-N-acetylmuramoyl-L-alanyl-gamma-D-glutamyl-L-lysine + D-Alanyl-D-alanine <=> ADP + Orthophosphate + UDPMurNAc(oyl-L-Ala-D-gamma-Glu-L-Lys-D-Ala-D-Ala) (R04573, EC 6.3.2.10). Catalysed by UDP-N-acetylmuramoyl-tripeptide--D-alanyl-D-alanine ligase: murF_1 (JJ691_31360), murF_2 (JJ691_94840).
UDPMurNAc(oyl-L-Ala-D-gamma-Glu-L-Lys-D-Ala-D-Ala) + di-trans,poly-cis-Undecaprenyl phosphate => MurAc(oyl-L-Ala-D-gamma-Glu-L-Lys-D-Ala-D-Ala)-diphospho-undecaprenol. UDPMurNAc(oyl-L-Ala-D-gamma-Glu-L-Lys-D-Ala-D-Ala) + di-trans,poly-cis-Undecaprenyl phosphate <=> UMP + MurAc(oyl-L-Ala-D-gamma-Glu-L-Lys-D-Ala-D-Ala)-diphospho-undecaprenol (R05629, EC 2.7.8.13). Catalysed by phospho-N-acetylmuramoyl-pentapeptide-transferase: mraY (JJ691_94850).
MurAc(oyl-L-Ala-D-gamma-Glu-L-Lys-D-Ala-D-Ala)-diphospho-undecaprenol => Undecaprenyl-diphospho-N-acetylmuramoyl-(N-acetylglucosamine)-L-alanyl-gamma-D-glutamyl-L-lysyl-D-alanyl-D-alanine. MurAc(oyl-L-Ala-D-gamma-Glu-L-Lys-D-Ala-D-Ala)-diphospho-undecaprenol + UDP-N-acetyl-alpha-D-glucosamine <=> Undecaprenyl-diphospho-N-acetylmuramoyl-(N-acetylglucosamine)-L-alanyl-gamma-D-glutamyl-L-lysyl-D-alanyl-D-alanine + UDP (R05662, EC 2.4.1.227). Catalysed by UDP-N-acetylglucosamine--N-acetylmuramyl-(pentapeptide) pyrophosphoryl-undecaprenol N-acetylglucosamine transferase: murG_2 (JJ691_94880).
Undecaprenyl-diphospho-N-acetylmuramoyl-(N-acetylglucosamine)-L-alanyl-gamma-D-glutamyl-L-lysyl-D-alanyl-D-alanine => Undecaprenyl-diphospho-N-acetylmuramoyl-(N-acetylglucosamine)-L-alanyl-D-isoglutaminyl-L-lysyl-D-alanyl-D-alanine. ATP + Undecaprenyl-diphospho-N-acetylmuramoyl-(N-acetylglucosamine)-L-alanyl-gamma-D-glutamyl-L-lysyl-D-alanyl-D-alanine + Ammonia <=> ADP + Orthophosphate + Undecaprenyl-diphospho-N-acetylmuramoyl-(N-acetylglucosamine)-L-alanyl-D-isoglutaminyl-L-lysyl-D-alanyl-D-alanine (R05030, EC 6.3.5.13). Catalysed by lipid II isoglutaminyl synthase (glutamine-hydrolysing): JJ691_40510; lipid II isoglutaminyl synthase (glutamine-hydrolysing): JJ691_40500.
UDP-N-acetylmuramoyl-L-alanyl-D-glutamate => UDP-N-acetylmuramoyl-L-alanyl-gamma-D-glutamyl-meso-2,6-diaminopimelate. ATP + UDP-N-acetylmuramoyl-L-alanyl-D-glutamate + meso-2,6-Diaminoheptanedioate <=> ADP + Orthophosphate + UDP-N-acetylmuramoyl-L-alanyl-gamma-D-glutamyl-meso-2,6-diaminopimelate (R02788, EC 6.3.2.13). Catalysed by UDP-N-acetylmuramoyl-L-alanyl-D-glutamate--2,6-diaminopimelate ligase: murE (JJ691_94830).
UDP-N-acetylmuramoyl-L-alanyl-gamma-D-glutamyl-meso-2,6-diaminopimelate + D-Alanyl-D-alanine => UDP-N-acetylmuramoyl-L-alanyl-D-glutamyl-6-carboxy-L-lysyl-D-alanyl-D-alanine. ATP + UDP-N-acetylmuramoyl-L-alanyl-gamma-D-glutamyl-meso-2,6-diaminopimelate + D-Alanyl-D-alanine <=> ADP + Orthophosphate + UDP-N-acetylmuramoyl-L-alanyl-D-glutamyl-6-carboxy-L-lysyl-D-alanyl-D-alanine (R04617, EC 6.3.2.10). Catalysed by UDP-N-acetylmuramoyl-tripeptide--D-alanyl-D-alanine ligase: murF_1, murF_2.
UDP-N-acetylmuramoyl-L-alanyl-D-glutamyl-6-carboxy-L-lysyl-D-alanyl-D-alanine + di-trans,poly-cis-Undecaprenyl phosphate => Undecaprenyl-diphospho-N-acetylmuramoyl-L-alanyl-D-glutamyl-meso-2,6-diaminopimeloyl-D-alanyl-D-alanine. UDP-N-acetylmuramoyl-L-alanyl-D-glutamyl-6-carboxy-L-lysyl-D-alanyl-D-alanine + di-trans,poly-cis-Undecaprenyl phosphate <=> UMP + Undecaprenyl-diphospho-N-acetylmuramoyl-L-alanyl-D-glutamyl-meso-2,6-diaminopimeloyl-D-alanyl-D-alanine (R05630, EC 2.7.8.13). Catalysed by phospho-N-acetylmuramoyl-pentapeptide-transferase: mraY.
Undecaprenyl-diphospho-N-acetylmuramoyl-L-alanyl-D-glutamyl-meso-2,6-diaminopimeloyl-D-alanyl-D-alanine => Undecaprenyl-diphospho-N-acetylmuramoyl-(N-acetylglucosamine)-L-alanyl-D-glutamyl-meso-2,6-diaminopimeloyl-D-alanyl-D-alanine. Undecaprenyl-diphospho-N-acetylmuramoyl-L-alanyl-D-glutamyl-meso-2,6-diaminopimeloyl-D-alanyl-D-alanine + UDP-N-acetyl-alpha-D-glucosamine <=> Undecaprenyl-diphospho-N-acetylmuramoyl-(N-acetylglucosamine)-L-alanyl-D-glutamyl-meso-2,6-diaminopimeloyl-D-alanyl-D-alanine + UDP (R05032, EC 2.4.1.227). Catalysed by UDP-N-acetylglucosamine--N-acetylmuramyl-(pentapeptide) pyrophosphoryl-undecaprenol N-acetylglucosamine transferase: murG_2.
UDP-N-acetyl-3-(1-carboxyvinyl)-D-glucosamine => UDP-N-acetylmuramate. UDP-N-acetylmuramate + NADP+ <=> UDP-N-acetyl-3-(1-carboxyvinyl)-D-glucosamine + NADPH + H+ (R03192, EC 1.3.1.98). Catalysed by UDP-N-acetylmuramate dehydrogenase: murB.
D-Alanine <=> D-Alanyl-D-alanine. ATP + 2 D-Alanine <=> ADP + Orthophosphate + D-Alanyl-D-alanine (R01150, EC 6.3.2.4). Catalysed by D-alanine-D-alanine ligase: ddl_1 (JJ691_21990), ddl_3 (JJ691_31410), ddlA_2 (JJ691_77780).
trans,trans-Farnesyl diphosphate => di-trans,poly-cis-Undecaprenyl diphosphate. trans,trans-Farnesyl diphosphate + 8 Isopentenyl diphosphate <=> di-trans,poly-cis-Undecaprenyl diphosphate + 8 Diphosphate (R06447, EC 2.5.1.31). Catalysed by undecaprenyl diphosphate synthase: uppS_2 (JJ691_57300).
di-trans,poly-cis-Undecaprenyl diphosphate => di-trans,poly-cis-Undecaprenyl phosphate. di-trans,poly-cis-Undecaprenyl diphosphate + H2O <=> di-trans,poly-cis-Undecaprenyl phosphate + Orthophosphate (R05627, EC 3.6.1.27). Catalysed by undecaprenyl-diphosphatase: bacA_1 (JJ691_15220), bacA_2 (JJ691_95900); undecaprenyl-diphosphatase: bcrC (JJ691_38660).

Other genes on the map
ftsW_1 (JJ691_77420): cell division protein FtsW [K03588; EC 2.4.99.28]
ftsW_2 (JJ691_94870): cell division protein FtsW [K03588; EC 2.4.99.28]
ftsI (JJ691_94780): cell division protein FtsI [K03587; EC 3.4.16.4]
JJ691_77430: peptidoglycan glycosyl transferase [K05364]
JJ691_85820: D-alanyl-D-alanine carboxypeptidase [K07258; EC 3.4.16.4]
JJ691_99620: D-alanyl-D-alanine carboxypeptidase [K07258; EC 3.4.16.4]
dac (JJ691_95950): D-alanyl-D-alanine carboxypeptidase [K07259; EC 3.4.16.4, 3.4.21.-]
JJ691_38060: D-alanyl-D-alanine carboxypeptidase [K07260; EC 3.4.17.14]
JJ691_70610: D-alanyl-D-alanine carboxypeptidase [K07260; EC 3.4.17.14]
JJ691_88550: D-alanyl-D-alanine carboxypeptidase [K07260; EC 3.4.17.14]
